L-serine biosynthesis in Porphyra umbilicalis

Class: Amino-acid biosynthesis. Proteins placed by automatic annotation (unreviewed entries).

Sub-pathway: L-serine from 3-phospho-D-glycerate
Step 1 of 3: phosphoglycerate dehydrogenase (EC 1.1.1.95). Genes: BU14_0327s0003 (A0A1X6NYX3)
  (2R)-3-phosphoglycerate + NAD(+) = 3-phosphooxypyruvate + NADH + H(+) [RHEA:12641]
Step 1 of 3: phosphoglycerate dehydrogenase (EC 1.1.1.95); 2-oxoglutarate reductase (EC 1.1.1.399). Genes: BU14_0082s0024 (A0A1X6PEH2)
  (2R)-3-phosphoglycerate + NAD(+) = 3-phosphooxypyruvate + NADH + H(+) [RHEA:12641]
  (R)-2-hydroxyglutarate + NAD(+) = 2-oxoglutarate + NADH + H(+) [RHEA:49612]
Step 2 of 3: phosphoserine transaminase (EC 2.6.1.52). Genes: BU14_0262s0020 (A0A1X6P2N0)
  O-phospho-L-serine + 2-oxoglutarate = 3-phosphooxypyruvate + L-glutamate [RHEA:14329]

Not placed at a step:
Other members. Genes: BU14_0346s0005 (A0A1X6NYJ6), BU14_0324s0012 (A0A1X6NZ06), BU14_0116s0016 (A0A1X6PBT4)
